L-histidine biosynthesis in Thermovibrio ammonificans HB-1

Class: Amino-acid biosynthesis. Proteins placed by automatic annotation (unreviewed entries).

Sub-pathway: L-histidine from 5-phospho-alpha-D-ribose 1-diphosphate
Step 1 of 9: ATP phosphoribosyltransferase (EC 2.4.2.17). Genes: hisG (Theam_0825, E8T6K8)
  1-(5-phospho-beta-D-ribosyl)-ATP + diphosphate = 5-phospho-alpha-D-ribose 1-diphosphate + ATP [RHEA:18473]
Step 2 of 9: phosphoribosyl-ATP diphosphatase (EC 3.6.1.31). Genes: hisE (Theam_1046, E8T2B8)
  1-(5-phospho-beta-D-ribosyl)-ATP + H2O = 1-(5-phospho-beta-D-ribosyl)-5'-AMP + diphosphate + H(+) [RHEA:22828]
Step 3 of 9: phosphoribosyl-AMP cyclohydrolase (EC 3.5.4.19); phosphoribosyl-ATP diphosphatase (EC 3.6.1.31). Genes: hisI (Theam_1045, E8T2B7)
  1-(5-phospho-beta-D-ribosyl)-5'-AMP + H2O = 1-(5-phospho-beta-D-ribosyl)-5-[(5-phospho-beta-D-ribosylamino)methylideneamino]imidazole-4-carboxamide [RHEA:20049]
  1-(5-phospho-beta-D-ribosyl)-ATP + H2O = 1-(5-phospho-beta-D-ribosyl)-5'-AMP + diphosphate + H(+) [RHEA:22828]
Step 4 of 9: 1-(5-phosphoribosyl)-5-[(5-phosphoribosylamino)methylideneamino]imidazole-4-carboxamide isomerase (EC 5.3.1.16). Genes: hisA (Theam_0168, E8T3L0)
  1-(5-phospho-beta-D-ribosyl)-5-[(5-phospho-beta-D-ribosylamino)methylideneamino]imidazole-4-carboxamide = 5-[(5-phospho-1-deoxy-D-ribulos-1-ylimino)methylamino]-1-(5-phospho-beta-D-ribosyl)imidazole-4-carboxamide [RHEA:15469]
Step 5 of 9: imidazole glycerol-phosphate synthase (EC 4.3.2.10). Genes: hisF (Theam_0075, E8T344)
  5-[(5-phospho-1-deoxy-D-ribulos-1-ylimino)methylamino]-1-(5-phospho-beta-D-ribosyl)imidazole-4-carboxamide + L-glutamine = D-erythro-1-(imidazol-4-yl)glycerol 3-phosphate + 5-amino-1-(5-phospho-beta-D-ribosyl)imidazole-4-carboxamide + L-glutamate + H(+) [RHEA:24793]
Step 5 of 9: imidazole glycerol-phosphate synthase (EC 4.3.2.10); glutaminase (EC 3.5.1.2). Genes: hisH (Theam_1012, E8T284)
  5-[(5-phospho-1-deoxy-D-ribulos-1-ylimino)methylamino]-1-(5-phospho-beta-D-ribosyl)imidazole-4-carboxamide + L-glutamine = D-erythro-1-(imidazol-4-yl)glycerol 3-phosphate + 5-amino-1-(5-phospho-beta-D-ribosyl)imidazole-4-carboxamide + L-glutamate + H(+) [RHEA:24793]
  L-glutamine + H2O = L-glutamate + NH4(+) [RHEA:15889]
Step 6 of 9: imidazoleglycerol-phosphate dehydratase (EC 4.2.1.19). Genes: hisB (Theam_1598, E8T523)
  D-erythro-1-(imidazol-4-yl)glycerol 3-phosphate = 3-(imidazol-4-yl)-2-oxopropyl phosphate + H2O [RHEA:11040]
Step 7 of 9: histidinol-phosphate transaminase (EC 2.6.1.9). Genes: hisC (Theam_0704, E8T687)
  L-histidinol phosphate + 2-oxoglutarate = 3-(imidazol-4-yl)-2-oxopropyl phosphate + L-glutamate [RHEA:23744]
Step 9 of 9: histidinol dehydrogenase (EC 1.1.1.23). Genes: hisD (Theam_1327, E8T3N3)
  L-histidinol + 2 NAD(+) + H2O = L-histidine + 2 NADH + 3 H(+) [RHEA:20641]

Not placed at a step:
Other members. Genes: hisZ (Theam_0180, E8T3M2)
